Organism: Nocardioides marmotae. Proteins placed by automatic annotation (unreviewed entries).

Sub-pathway: L-threonine from L-aspartate
Step 1 of 5: aspartate kinase (EC 2.7.2.4). Genes: GGQ22_13550 (A0A6I3JD86)
  L-aspartate + ATP = 4-phospho-L-aspartate + ADP [RHEA:23776]
Step 2 of 5: aspartate-semialdehyde dehydrogenase (EC 1.2.1.11). Genes: asd (GGQ22_13545, A0A6I3JD53)
  L-aspartate 4-semialdehyde + phosphate + NADP(+) = 4-phospho-L-aspartate + NADPH + H(+) [RHEA:24284]
Step 3 of 5: homoserine dehydrogenase (EC 1.1.1.3). Genes: GGQ22_09360 (A0A6I3JAZ2)
  L-homoserine + NAD(+) = L-aspartate 4-semialdehyde + NADH + H(+) [RHEA:15757]
  L-homoserine + NADP(+) = L-aspartate 4-semialdehyde + NADPH + H(+) [RHEA:15761]
Step 4 of 5: homoserine kinase (EC 2.7.1.39). Genes: thrB (GGQ22_09370, A0A6I3JAZ5)
  L-homoserine + ATP = O-phospho-L-homoserine + ADP + H(+) [RHEA:13985]
Step 5 of 5: threonine synthase (EC 4.2.3.1). Genes: GGQ22_09365 (A0A6I3JB05)
  O-phospho-L-homoserine + H2O = L-threonine + phosphate [RHEA:10840]

Pathway: L-threonine biosynthesis (amino-acid biosynthesis) in Nocardioides marmotae.
